Atrazine degradation in Methylobacterium tarhaniae

Class: Xenobiotic degradation. Proteins placed by automatic annotation (unreviewed entries).

Sub-pathway: biuret from cyanurate
Step 1 of 1: cyanuric acid amidohydrolase (EC 3.5.2.15). Genes: VQ03_23890 (A0A0J6V5E4)
  cyanurate + H2O = 1-carboxybiuret + H(+) [RHEA:70363]
